Pyridoxal 5'-phosphate salvage in Rhizorhapis suberifaciens

Class: Cofactor metabolism. Proteins placed by automatic annotation (unreviewed entries).

Sub-pathway: pyridoxal 5'-phosphate from pyridoxine 5'-phosphate
Step 1 of 1: pyridoxal 5'-phosphate synthase (EC 1.4.3.5). Genes: pdxH (HNQ99_000580, A0A840HQF2)
  pyridoxine 5'-phosphate + O2 = pyridoxal 5'-phosphate + H2O2 [RHEA:15149]
  pyridoxamine 5'-phosphate + O2 + H2O = pyridoxal 5'-phosphate + H2O2 + NH4(+) [RHEA:15817]
